# RNA biosynthesis > RNA polymerase III-dependent transcription

Organism: Glycine max
Source: MapMan bin assignment (PLAZA 5.0)

RNA biosynthesis > RNA polymerase III-dependent transcription > TATA-box-binding protein (TBP) (6):
- LOC100810845 (TATA-box-binding protein)
- Glyma.02G057100
- TBP1 (TATA-box binding protein)
- LOC100804848 (TATA-box-binding protein)
- LOC100810213 (TATA-box-binding protein-like)
- LOC100790566 (TATA-box-binding protein)

RNA biosynthesis > RNA polymerase III-dependent transcription > transcription factor (TFIIIa) (2):
- LOC100800196 (transcription factor IIIA)
- LOC100801812 (transcription factor IIIA)

RNA biosynthesis > RNA polymerase III-dependent transcription > TFIIIb transcription factor complex (7):
- Glyma.20G185167
- LOC100789154 (transcription factor IIIB 90 kDa subunit)
- LOC100792788 (uncharacterized LOC100792788)
- LOC100800405 (uncharacterized LOC100800405)
- LOC100809837 (uncharacterized LOC100809837)
- LOC100814948 (uncharacterized LOC100814948)
- LOC100817609 (transcription factor IIIB 90 kDa subunit)

RNA biosynthesis > RNA polymerase III-dependent transcription > TFIIIc transcription factor complex (13):
Glyma.07G124800, Glyma.17G219802, LOC100782116, LOC100785164, LOC100788212, LOC100804533, LOC100811480, LOC100813793, LOC100814813, LOC100816100, LOC100816444, LOC100819979, LOC102670158

RNA biosynthesis > RNA polymerase III-dependent transcription > TFIIIe transcription factor complex (9):
LOC100810279, LOC100785693, LOC102663439, LOC100804236, LOC100789276, LOC100784750, LOC100803947, LOC100783276, LOC102668398

RNA biosynthesis > RNA polymerase III-dependent transcription > TFIIIf transcription factor heterodimer (6):
- LOC100802173 (uncharacterized LOC100802173)
- LOC100817982 (uncharacterized LOC100817982)
- LOC100780965 (DNA-directed RNA polymerase III subunit RPC5)
- LOC100787575 (uncharacterized LOC100787575)
- LOC100804615 (uncharacterized LOC100804615)
- LOC100782982 (uncharacterized LOC100782982)

RNA biosynthesis > RNA polymerase III-dependent transcription > regulatory protein (MAF1) (2):
LOC100793226, LOC100793357

Identifier: 15.4
Parent bin: RNA biosynthesis
Child terms with annotated genes: RNA biosynthesis > RNA polymerase III-dependent transcription > TATA-box-binding protein (TBP) (6); RNA biosynthesis > RNA polymerase III-dependent transcription > transcription factor (TFIIIa) (2); RNA biosynthesis > RNA polymerase III-dependent transcription > TFIIIb transcription factor complex (7); RNA biosynthesis > RNA polymerase III-dependent transcription > TFIIIc transcription factor complex (13); RNA biosynthesis > RNA polymerase III-dependent transcription > TFIIIe transcription factor complex (9); RNA biosynthesis > RNA polymerase III-dependent transcription > TFIIIf transcription factor heterodimer (6); RNA biosynthesis > RNA polymerase III-dependent transcription > regulatory protein (MAF1) (2)
